Pathway: Citrate cycle (TCA cycle) - Pendulispora albinea
KEGG pathway palj00020
Organism: Pendulispora albinea (Prokaryotes > Bacteria > Myxococcota > Pendulispora)
Genes are placed on KEGG's reference pathway by orthology. The organism may not use every step.
Only part of this genome's gene assignments is listed here.
Class: Metabolism > Carbohydrate metabolism

Citrate cycle, first carbon oxidation, oxaloacetate => 2-oxoglutarate (module M00010, complete in this genome):
1. Oxaloacetate + Acetyl-CoA <=> Citrate. Citrate + CoA <=> Acetyl-CoA + H2O + Oxaloacetate (R00351, EC 2.3.3.1, 2.3.3.5). Catalysed by citrate synthase: LZC94_07505; 2-methylcitrate synthase: prpC (LZC94_41275).
2. Citrate <=> Isocitrate. Citrate <=> cis-Aconitate + H2O (R01325, EC 4.2.1.3). Catalysed by aconitate hydratase A / 2-methylisocitrate dehydratase: acnA (LZC94_04430). Then: Isocitrate <=> cis-Aconitate + H2O (R01900, EC 4.2.1.3). Catalysed by aconitate hydratase A / 2-methylisocitrate dehydratase: acnA. Alternatively: Citrate <=> Isocitrate (R01324, EC 4.2.1.3). Catalysed by aconitate hydratase A / 2-methylisocitrate dehydratase: acnA.
3. Isocitrate => 2-Oxoglutarate. Isocitrate + NADP+ <=> Oxalosuccinate + NADPH + H+ (R01899, EC 1.1.1.42). Catalysed by isocitrate dehydrogenase: icd (LZC94_08390). Then: Oxalosuccinate <=> 2-Oxoglutarate + CO2 (R00268, EC 1.1.1.42). Catalysed by isocitrate dehydrogenase: icd. Alternatively: Isocitrate + NADP+ <=> 2-Oxoglutarate + CO2 + NADPH + H+ (R00267, EC 1.1.1.42). Catalysed by isocitrate dehydrogenase: icd.

Citrate cycle, second carbon oxidation, 2-oxoglutarate => oxaloacetate (module M00011, complete in this genome):
1. 2-Oxoglutarate + Enzyme N6-(lipoyl)lysine => [Dihydrolipoyllysine-residue succinyltransferase] S-succinyldihydrolipoyllysine. Reaction R00621 then R03316 or R01700.
2. [Dihydrolipoyllysine-residue succinyltransferase] S-succinyldihydrolipoyllysine <=> Succinyl-CoA + Enzyme N6-(dihydrolipoyl)lysine. Reaction R02570.
3. Enzyme N6-(dihydrolipoyl)lysine <=> Enzyme N6-(lipoyl)lysine. Enzyme N6-(dihydrolipoyl)lysine + NAD+ <=> Enzyme N6-(lipoyl)lysine + NADH + H+ (R07618, EC 1.8.1.4). Catalysed by dihydrolipoyl dehydrogenase: lpdA (LZC94_16640).
  Alternative to steps 1-2: 2-Oxoglutarate <=> Succinyl-CoA. 2 Reduced ferredoxin + Succinyl-CoA + CO2 + 2 H+ <=> 2 Oxidized ferredoxin + 2-Oxoglutarate + CoA (R01197, EC 1.2.7.11, 1.2.7.3). Catalysed by 2-oxoglutarate/2-oxoacid ferredoxin oxidoreductase subunit alpha: LZC94_36985; 2-oxoglutarate/2-oxoacid ferredoxin oxidoreductase subunit beta: LZC94_36990.
4. Succinyl-CoA <=> Succinate. ATP + Succinate + CoA <=> ADP + Orthophosphate + Succinyl-CoA (R00405, EC 6.2.1.5). Catalysed by succinyl-CoA synthetase alpha subunit: sucD (LZC94_08405); succinyl-CoA synthetase beta subunit: sucC (LZC94_08400).
5. Succinate <=> Fumarate. Reaction R02164.
6. Fumarate <=> (S)-Malate. (S)-Malate <=> Fumarate + H2O (R01082, EC 4.2.1.2). Catalysed by fumarate hydratase, class II: fumC (LZC94_04425).
7. (S)-Malate <=> Oxaloacetate. (S)-Malate + NAD+ <=> Oxaloacetate + NADH + H+ (R00342, EC 1.1.1.37). Catalysed by malate dehydrogenase: mdh (LZC94_08395).

Further reactions:
  Pyruvate <=> Acetyl-CoA. 2 Reduced ferredoxin + Acetyl-CoA + CO2 + 2 H+ <=> 2 Oxidized ferredoxin + Pyruvate + CoA (R01196, EC 1.2.7.11). Catalysed by 2-oxoglutarate/2-oxoacid ferredoxin oxidoreductase subunit alpha: LZC94_36985; 2-oxoglutarate/2-oxoacid ferredoxin oxidoreductase subunit beta: LZC94_36990.
  Pyruvate => Oxaloacetate. ATP + Pyruvate + HCO3- <=> ADP + Orthophosphate + Oxaloacetate (R00344, EC 6.4.1.1). Catalysed by pyruvate carboxylase subunit A: LZC94_17900.

Modules complete in this genome:
  Citrate cycle, first carbon oxidation, oxaloacetate => 2-oxoglutarate (M00010)
  Citrate cycle, second carbon oxidation, 2-oxoglutarate => oxaloacetate (M00011)
  Gluconeogenesis, oxaloacetate => fructose-6P (M00003)
  Methylcitrate cycle (M00982)
